Organism: Methylophilus medardicus. Proteins placed by automatic annotation (unreviewed entries).

Sub-pathway: 7,8-dihydroneopterin triphosphate from GTP
Step 1 of 1: GTP cyclohydrolase I (EC 3.5.4.16). Genes: folE2 (FIU01_02210, A0A5B8CQC8)
  GTP + H2O = 7,8-dihydroneopterin 3'-triphosphate + formate + H(+) [RHEA:17473]

Pathway: 7,8-dihydroneopterin triphosphate biosynthesis (cofactor biosynthesis) in Methylophilus medardicus.
